D-ribose degradation in Nelumbo nucifera

Class: Carbohydrate metabolism. Proteins placed by automatic annotation (unreviewed entries).

Sub-pathway: D-ribose 5-phosphate from beta-D-ribopyranose
Step 2 of 2: ribokinase (EC 2.7.1.15). Genes: LOC104590447 (A0A1U7ZGY0)
  D-ribose + ATP = D-ribose 5-phosphate + ADP + H(+) [RHEA:13697]
